Path2Models BMID000000142644: Terpenoid backbone biosynthesis
Organism: Cycloclasticus sp. (strain P1)
16 reactions and 14 genes.
The model assigns no subsystems; reactions are grouped by the KEGG pathway of their KEGG reaction, so a group may be only a fragment of its pathway. Arrows are two-way because the pipeline did not curate directions.

1. Acetyl-CoA:acetyl-CoA C-acetyltransferase, EC 2.3.1.16, 2.3.1.9
   CoA + acetoacetyl-CoA(4-) <-> 2 acetyl-CoA(4-)  (intracellular)
   Genes: Q91_0417 or Q91_1217 or Q91_1233
   KEGG R00238

2. 1-Deoxy-D-xylulose-5-phosphate pyruvate-lyase (carboxylating), EC 2.2.1.7
   H(+) + pyruvate + D-glyceraldehyde 3-phosphate <-> CO(2) + 1-deoxy-D-xylulose 5-phosphate(2-)  (intracellular)
   Genes: Q91_1437
   KEGG R05636

3. 1-Deoxy-D-xylulose-5-phosphate isomeroreductase, EC 1.1.1.267
   H(+) + NADPH + 1-deoxy-D-xylulose 5-phosphate(2-) <-> 2-C-methyl-D-erythritol 4-phosphate(2-) + NADP(+)  (intracellular)
   Genes: Q91_1016
   KEGG R05688

4. CTP: 2-C-Methyl-D-erythritol 4-phosphate cytidylyltransferase, EC 2.7.7.60
   H(+) + diphosphate(3-) + 4-CDP-2-C-methyl-D-erythritol(2-) <-> H(+) + 2-C-methyl-D-erythritol 4-phosphate(2-) + CTP(3-)  (intracellular)
   Genes: Q91_1032
   KEGG R05633

5. dimethyallyl diphosphate:NADP+ oxidoreductase, EC 1.17.1.2
   Dimethylallyl diphosphate + H2O + NADP(+) <-> H(+) + NADPH + 1-hydroxy-2-methyl-2-(E)-butenyl 4-diphosphate  (intracellular)
   Genes: Q91_0418
   KEGG R07219

6. (E)-4-hydroxy-3-methylbut-2-en-1-yl-diphosphate:oxidized ferredoxin oxidoreductase (hydrating), EC 1.17.7.1
   H(+) + 2-C-methyl-D-erythritol 2,4-cyclic diphosphate(2-) + 2 reduced ferredoxin <-> 2 oxidized ferredoxin + H2O + 1-hydroxy-2-methyl-2-(E)-butenyl 4-diphosphate  (intracellular)
   Genes: Q91_1350
   KEGG R08689

7. R08210, EC 1.17.1.2
   Dimethylallyl diphosphate + H2O + NAD(+) <-> H(+) + NADH(2-) + 1-hydroxy-2-methyl-2-(E)-butenyl 4-diphosphate  (intracellular)
   Genes: Q91_0418
   KEGG R08210

8. isopentenyl-diphosphate:NAD(P)+ oxidoreductase, EC 1.17.1.2
   H2O + NADP(+) + Isopentenyl diphosphate <-> H(+) + NADPH + 1-hydroxy-2-methyl-2-(E)-butenyl 4-diphosphate  (intracellular)
   Genes: Q91_0418
   KEGG R05884

9. isopentenyl-diphosphate:NAD+ oxidoreductase, EC 1.17.1.2
   H2O + NAD(+) + Isopentenyl diphosphate <-> H(+) + NADH(2-) + 1-hydroxy-2-methyl-2-(E)-butenyl 4-diphosphate  (intracellular)
   Genes: Q91_0418
   KEGG R08209

10. ATP:4-(Cytidine 5'-diphospho)-2-C-methyl-D-erythritol 2-phosphotransferase, EC 2.7.1.148
   H(+) + 4-CDP-2-C-methyl-D-erythritol 2-phosphate + ADP <-> 4-CDP-2-C-methyl-D-erythritol(2-) + ATP  (intracellular)
   Genes: Q91_1733
   KEGG R05634

11. 2-Phospho-4-(cytidine 5'-diphospho)-2-C-methyl-D-erythritol CMP-lyase (cyclizing), EC 4.6.1.12
   4-CDP-2-C-methyl-D-erythritol 2-phosphate <-> 2-C-methyl-D-erythritol 2,4-cyclic diphosphate(2-) + CMP  (intracellular)
   Genes: Q91_1033
   KEGG R05637

12. GPPSYN-RXN, EC 2.5.1.1, 2.5.1.10, 2.5.1.29
   Dimethylallyl diphosphate + Isopentenyl diphosphate <-> Geranyl diphosphate + diphosphate(3-)  (intracellular)
   Genes: Q91_1436
   KEGG R01658

13. Geranyl-diphosphate:isopentenyl-diphosphate geranyltrans-transferase, EC 2.5.1.1, 2.5.1.10, 2.5.1.29
   Geranyl diphosphate + Isopentenyl diphosphate <-> diphosphate(3-) + Farnesyl diphosphate  (intracellular)
   Genes: Q91_1436
   KEGG R02003

14. (2E,6E)-farnesyl-diphosphate:isopentenyl-diphosphate cistransferase (adding 8 isopentenyl units), EC 2.5.1.31
   Farnesyl diphosphate + 8 Isopentenyl diphosphate <-> 8 diphosphate(3-) + Undecaprenyl diphosphate  (intracellular)
   Genes: Q91_1014
   KEGG R06447

15. (2E,6E)-farnesyl-diphosphate:isopentenyl-diphosphate farnesyltranstransferase (adding 5 isopentenyl units), EC 2.5.1.90
   Farnesyl diphosphate + 5 Isopentenyl diphosphate <-> 5 diphosphate(3-) + all-trans-Octaprenyl diphosphate  (intracellular)
   Genes: Q91_0561
   KEGG R09248

16. CAAX protease, EC 3.4.22.-, 3.4.24.84
   H2O + S-Farnesyl protein <-> a peptide + Protein C-terminal S-farnesyl-L-cysteine  (intracellular)
   Genes: Q91_1561
   KEGG R09845